EMBL GEMs Massilia niastensis DSM 21313, a genome-scale metabolic model of Massilia niastensis DSM 21313: subsystems with one or two reactions
The model file names no subsystems; reactions are grouped by the subsystem or pathway that their identifiers have in BiGG, VMH, KEGG or MetaCyc, so a group may be only a fragment of its pathway.

- CoA + 3-Oxoadipyl-CoA => Acetyl-CoA + Succinyl-CoA in the cytosol. 3-oxoadipyl-CoA thiolase (EC 2.3.1.174), encoded by WP_020651937.1 or WP_020655207.1 or WP_020656271.1.
Subsystem: Benzoate degradation

- 4-Aminobutanal + H2O + NADP+ => 4-Aminobutanoate + 2 H+ + NADPH in the cytosol. 4-Aminobutyraldehyde:NAD+ oxidoreductase (EC 1.2.1.3), encoded by WP_020652942.1 or WP_020656631.1.
Subsystem: Urea cycle and metabolism of amino groups

- ATP + CoA + Propionate (n-C3:0) => AMP + Propanoyl-CoA + Diphosphate in the cytosol. Acetyl-CoA synthase (propionate) (EC 6.2.1.17), encoded by WP_020655739.1 or WP_026355251.1.
- CoA + NAD+ + (S)-Methylmalonate semialdehyde => CO2 + NADH + Propanoyl-CoA in the cytosol. (S)-Methylmalonate semialdehyde:NAD+ oxidoreductase (CoA-propanoylating) (EC 1.2.1.27), encoded by WP_026354583.1.
Subsystem: Propanoate metabolism

- Adenosine + GTP => AMP + GDP + H+ in the cytosol. Adenosine kinase, encoded by WP_020651989.1.
- Adenosine + DGTP => AMP + DGDP + H+ in the cytosol. Adenosine kinase, encoded by WP_020651989.1.
Subsystem: Purine synthesis

- 5-amino-1-(5-phospho-D-ribosyl)imidazole + H2O => 4-Amino-5-hydroxymethyl-2-methylpyrimidine + Glycolaldehyde + 0.5 O2 + Phosphate in the cytosol. 4 amino 5 hydroxymethyl 2 methylpyrimidine synthetase, no gene assigned.
Subsystem: Coenzymes and prosthetic groups

- 5-amino-1-(5-phospho-D-ribosyl)imidazole + ATP + CO2 + H2O => 5-amino-1-(5-phospho-D-ribosyl)imidazole-4-carboxylate + ADP + 2 H+ + Phosphate in the cytosol. Phosphoribosylaminoimidazole carboxylase  ATP dependent, encoded by WP_020651847.1 and WP_020651848.1.
Subsystem: Purine metabolism (De novo)

- NAD+ + Dihydrolipoamide => H+ + NADH + Lipoamide in the cytosol. Pyruvate dehydrogenase (dihydrolipoamide dehydrogenase) reversible (EC 1.8.1.4), encoded by WP_020652877.1.
- 2-Oxoglutarate + H+ + Lipoamide <=> CO2 + S Succinyldihydrolipoamide in the cytosol. Oxoglutarate dehydrogenase (lipoamide) (EC 1.2.4.2), encoded by WP_020652874.1.
Subsystem: TCA cycle

- D-Glyceraldehyde + H+ + NADPH => Glycerol + NADP+ in the cytosol. Alcohol dehydrogenase  glycerol  NADP (EC 1.1.1.72), encoded by WP_026354981.1.
- D-Glyceraldehyde + H2O + NAD+ => (R)-Glycerate + 2 H+ + NADH in the cytosol. D-Glyceraldehyde dehydrogenase (EC 1.2.1.3), encoded by WP_020652942.1 or WP_020656631.1 or WP_020656661.1.
Subsystem: Glycerolipid metabolism

- 199 H2O + Amylose (n=300 repeat units, alpha-1,4-glc) => 100 D-Glucose + 100 Maltose in the extracellular space. Amylose hydrolysis by alpha-1,4-amylase, encoded by WP_020651720.1.
Subsystem: Starch metabolism

- Beta-Alanine + Pyruvate <=> L-Alanine + Malonate semialdehyde in the cytosol. B alanine pyruvate aminotransferase (EC 2.6.1.18), no gene assigned.
Subsystem: beta-Alanine metabolism

- Betaine aldehyde + H2O + NAD+ => Glycine betaine + 2 H+ + NADH in the cytosol. Betaine-aldehyde dehydrogenase (EC 1.2.1.8), encoded by WP_020654503.1 or WP_020655797.1 or WP_020656661.1.
- Hydrogen sulfide + L-Serine => L-Cysteine + H2O in the cytosol. L-cysteine (EC 4.2.1.22), encoded by WP_020653501.1.
Subsystem: Glycine, serine and threonine metabolism

- Betaine aldehyde + H2O + NADP+ => Glycine betaine + 2 H+ + NADPH in the cytosol. Betaine-aldehyde dehydrogenase (EC 1.2.1.8), encoded by WP_020654503.1 or WP_020656661.1.
- H2O + Choline sulfate => Choline + H+ + Sulfate in the cytosol. CHOLINE-SULFATASE-RXN (EC 3.1.6.6), encoded by WP_020656102.1.
Subsystem: Alternate Carbon and Nitrogen source, Amines and Polyamines Metabolism

- NAD+ + R R 2 3 Butanediol <=> H+ + NADH + R Acetoin in the cytosol. R R  butanediol dehydrogenase (EC 1.1.1.4), encoded by WP_020656471.1.
- CO2 + H2O <=> H+ + Bicarbonate in the cytosol. HCO3 equilibration reaction (EC 4.2.1.1), encoded by WP_020653990.1 or WP_020656623.1 (can also be spontaneous).
Subsystem: Butanoate metabolism

- Phosphate + Cellobiose <=> D-Glucose 1-phosphate + D-Glucose in the cytosol. Cellobiose phosphorylase (EC 2.4.1.20), encoded by WP_020652848.1.
- 124 H2O + Celluose (n=500 repeating units, beta-1,4 glc) => 125 Cellulose (n=4 repeating units) in the extracellular space. Endoglucanase (beta-1,4 glc) (extracellular), encoded by WP_020652433.1.
Subsystem: Cellulose Metabolism

- ATP [cytosol] + H2O [cytosol] + Choline sulfate [periplasm] => ADP [cytosol] + H+ [cytosol] + Phosphate [cytosol] + Choline sulfate [cytosol]. Choline sulfate ABC transporter, no gene assigned.
Subsystem: Transport, ABC system

- 2 H2O + Cyanophycin (multi-Larginyl-poli [L--aspartic acid]) polimer (n+2) => L-Arginine + L-Aspartate + Cyanophycin (multi-Larginyl-poli [L--aspartic acid]) polimer (n) in the cytosol. Cyanophycinase, encoded by WP_020652333.1.
- L-Arginine + L-Aspartate + 2 ATP + Cyanophycin (multi-Larginyl-poli [L--aspartic acid]) polimer (n) => 2 ADP + 2 H+ + 2 Phosphate + Cyanophycin (multi-Larginyl-poli [L--aspartic acid]) polimer (n+2) in the cytosol. Cyanophycin sinthetase, encoded by WP_020652043.1.
Subsystem: cyanophycin metabolism

- Dihydroneopterin => Glycolaldehyde + 2 Amino 4 hydroxy 6 hydroxymethyl 7 8 dihydropteridine in the cytosol. Dihydroneopterin aldolase, no gene assigned.
- 4-Aminobenzoate + 2 Amino 4 hydroxy 6 hydroxymethyl 7 8 dihydropteridine => Dihydropteroate + H2O in the cytosol. Dihydropteroate synthase, encoded by WP_020656258.1.
Subsystem: Folate biosynthesis

- CoA + 2 H2O + 1,2-Dihydroxy-1,2-dihydrophenylacetyl-CoA => (3S)-3-Hydroxyadipyl-CoA + Acetyl-CoA + H+ + H2 in the cytosol. 1,2-Dihydroxy-1,2-dihydrophenylacetyl-CoA Hydratase/Isomerase/Ketothiolase complex, encoded by (WP_020651933.1 and WP_020651939.1 and WP_020656271.1) or (WP_020651933.1 and WP_020652185.1 and WP_020656271.1).
Subsystem: Phenylacetyl-CoA pathway

- GTP + 3 H2O => Formate + 2 H+ + Diphosphate + 2 5 Diamino 6 hydroxy 4 5 phosphoribosylamino pyrimidine in the cytosol. GTP cyclohydrolase II, encoded by WP_020654657.1 or WP_026354309.1.
- H+ + H2O + 2 5 Diamino 6 hydroxy 4 5 phosphoribosylamino pyrimidine => 5-Amino-6-(5'-phosphoribosylamino)uracil + Ammonium in the cytosol. Diaminohydroxyphosphoribosylaminopyrimidine deaminase, encoded by WP_026354308.1.
Subsystem: Riboflavin metabolism

- H+ + NADH + 6,7-Dihydrobiopterin => NAD+ + Tetrahydrobiopterin in the cytosol. 6,7-dihydropteridine reductase (EC 1.5.1.34), encoded by WP_020654366.1.
Subsystem: Tetrahydrobiopterin

- 3 H+ + Malonyl-CoA + 2 NADPH + Octadecanoate (n-C18:0) => CO2 + CoA + H2O + 2 NADP+ + Arachidic acid in the cytosol. FAS200, no gene assigned.
Subsystem: Fatty Acid Metabolism

- Formate + NAD+ => CO2 + NADH in the cytosol. Formate dehydrogenase (EC 1.2.1.2), encoded by (WP_020655729.1 and WP_020655730.1) or (WP_020655729.1 and WP_020655952.1).
Subsystem: Methane metabolism

- Alpha-D-Galactose 1-phosphate + H+ + UTP <=> Diphosphate + UDPgalactose in the cytosol. Galactose 1 phosphate uridylyltransferase (EC 2.7.7.64), encoded by WP_020654481.1.
Subsystem: Galactose metabolism

- D-Glucarate [extracellular space] + H+ [extracellular space] <=> D-Glucarate [cytosol] + H+ [cytosol]. D-glucarate transport via proton symport, reversible, encoded by WP_020657059.1.
Subsystem: Putative Transporters

- 1124 H2O + Glycogen (n=1500 repeat units) (glc alpha 1,4/6 glc) => 750 D-Glucose + 375 Maltose in the extracellular space. Glycogen hydrolysis by samylases, encoded by WP_020651720.1.
Subsystem: Glycogen Metabolism

- (R)-S-Lactoylglutathione <=> Reduced glutathione + Methylglyoxal in the cytosol. Glyoxalase I; Ni-dependent (EC 4.4.1.5), encoded by WP_020654002.1.
Subsystem: Calvin cycle/Pentose phosphate pathway

- 2 Reduced glutathione + Hydrogen peroxide => Oxidized glutathione + 2 H2O in the cytosol. Glutathione peridoxase (EC 1.11.1.9), encoded by WP_020654312.1 or WP_020656312.1.
- ATP + 2 H2O + 5-Oxoproline => ADP + L-Glutamate + H+ + Phosphate in the cytosol. 5-Oxoproline amidohydrolase (ATP-hydrolysing) (ir) (EC 3.5.2.9), encoded by WP_020652378.1.
Subsystem: Glutathione metabolism

- Hydroxymethylglutaryl CoA => Acetoacetate + Acetyl-CoA in the cytosol. Hydroxymethylglutaryl-CoA lyase (EC 4.1.3.4), encoded by WP_020655923.1 or WP_026355262.1.
Subsystem: Terpenoid backbone biosynthesis

- 2 H2 + NADP+ + Ferredoxin (oxidized form 4:2) <=> 3 H+ + NADPH + Ferredoxin (reduced form 4:2) in the cytosol. Ferredoxin NADPH linked hydrogenase, no gene assigned.
- 3 H+ [cytosol] + NADH [cytosol] + Ubiquinone [cytosol] => NAD+ [cytosol] + 2 H+ [extracellular space] + Ubiquinol [cytosol]. NADH dehydrogenase, encoded by WP_020654628.1.
Subsystem: Energy Metabolism

- Potassium [cytosol] + H+ [extracellular space] => H+ [cytosol] + Potassium [extracellular space]. Potassium transport out via proton antiport, encoded by WP_020654468.1 or WP_020654470.1 or WP_020654472.1.
Subsystem: Channel-type facilitator

- H2O + Laminaribiose => 2 D-Glucose in the cytosol. Laminaribiase, encoded by WP_020652438.1 or WP_020654701.1.
Subsystem: Laminarine Metabolism

- H+ + H2O + 5-Methylcytosine <=> Ammonium + Thymine in the cytosol. 5-Methylcytosine aminohydrolase (EC 3.5.4.1), encoded by WP_020654085.1.
Subsystem: Nucleotide Metabolism

- 2-C-methyl-D-erythritol 2,4-cyclodiphosphate + H+ => 1-hydroxy-2-methyl-2-(E)-butenyl 4-diphosphate + H2O in the cytosol. 2C-methyl-D-erythritol 2,4 cyclodiphosphate dehydratase, encoded by WP_026354373.1.
Subsystem: Polyprenyl Metabolism

- D-Glucose 6-phosphate => 1D-myo-Inositol 1-phosphate in the cytosol. Myo Inositol 1 phosphate synthase (EC 5.5.1.4), encoded by WP_020655491.1.
Subsystem: Inositol phosphate metabolism

- CoA + NAD+ + Propanal <=> H+ + NADH + Propanoyl-CoA in the cytosol. Methylmalonate-semialdehyde dehydrogenase (propanol) (EC 1.2.1.87), encoded by WP_026354583.1.
Subsystem: 1 2 Propanediol Catabolism

- CoA + Malonate semialdehyde + NAD+ => Acetyl-CoA + CO2 + NADH in the cytosol. Methylmalonate-semialdehyde dehydrogenase (malonic semialdehyde) (EC 1.2.1.27), encoded by WP_026354583.1.
Subsystem: Inositol Metabolism

- ATP + Deamino-NAD+ + L-Glutamine + H2O => AMP + L-Glutamate + H+ + NAD+ + Diphosphate in the cytosol. Nicotinate-mononucleotide adenylyltransferase (EC 6.3.5.1), encoded by WP_020654937.1 or WP_020656428.1.
Subsystem: NAD Metabolism

- H+ + Ammonia <=> Ammonium in the cytosol. Ammomnium proton dissociation, spontaneous (no gene).
Subsystem: Other

- ATP + H2O => ADP + H+ + Phosphate in the cytosol. Nucleoside-triphosphatase (ATP) (EC 3.6.4.9), encoded by WP_020652601.1 or WP_020653992.1 or WP_020656824.1 or WP_026355075.1.
- ATP + H2O => ADP + H+ + Phosphate in the cytosol. ATP maintenance requirement (EC 3.6.1.15, 3.6.1.3, 3.6.1.5), spontaneous (no gene).
Subsystem: Biomass and maintenance functions

- DTDP-L-rhamnose + Undecaprenyl diphospho N-acetyl-glucosamine => DTDP + H+ + Rhamanosyl-N-acetylglucosamyl-undecaprenyl diphosphate in the cytosol. Rhamnosyltransferase (LPS O16 antigen biosynthesis), no gene assigned.
Subsystem: Arabinogalactan biosynthesis

- H+ + Pyruvate + Lipoamide => CO2 + S-Acetyldihydrolipoamide in the cytosol. Pyruvate dehydrogenase (lipoamide) (EC 1.2.4.1), encoded by WP_026354106.1.
- CoA + S-Acetyldihydrolipoamide <=> Acetyl-CoA + Dihydrolipoamide in the cytosol. Pyruvate dehydrogenase (dihydrolipoamide) reversible (EC 2.3.1.12), encoded by WP_020651677.1.
Subsystem: Gluconeogenesis

- H2 + O2 + Phenylacetyl-CoA => 1,2-Dihydroxy-1,2-dihydrophenylacetyl-CoA in the cytosol. Phenylacetyl-CoA oxygenase/reductase, encoded by (WP_020651928.1 and WP_020651929.1 and WP_020651931.1 and WP_020653338.1 and WP_026354148.1) or (WP_020651928.1 and WP_020651929.1 and WP_020651931.1 and WP_026354148.1 and WP_026354149.1).
Subsystem: Phenylalanine metabolism

- O2 + L-Phenylalanine + Tetrahydrobiopterin => H2O + L-Tyrosine + 6,7-Dihydrobiopterin in the cytosol. L-Phenylalanine,tetrahydrobiopterin:oxygen oxidoreductase (4-hydroxylating) Phenylalanine, tyrosine and tryptophan biosynthesis EC:1.14.16.1, no gene assigned.
Subsystem: Homogentisate Pathway

- ATP + Diphosphate => ADP + Inorganic triphosphate in the cytosol. Polyphosphate kinase, encoded by WP_020655082.1 or WP_026354836.1.
- ATP + Phosphate => ADP + Diphosphate in the cytosol. Polyphosphate kinase, encoded by WP_026354836.1.
Subsystem: Respiration

- O2 + Pyridoxine => Hydrogen peroxide + Pyridoxal in the cytosol. Pyridoxine oxidase (EC 1.4.3.5), encoded by WP_020651858.1 or WP_020652377.1.
Subsystem: Vitamin B6 metabolism

- 2 Hydrogen peroxide + Pyridoxamine => 2 H2O + Ammonium + 0.5 O2 + Pyridoxal in the cytosol. Pyridoxal oxidase (EC 1.4.3.5), encoded by WP_020651858.1.
Subsystem: Pyridoxine Metabolism

- H2O + Raffinose => D-Fructose + Melibiose in the periplasm. Raffinose hydrolase (EC 3.2.1.26), no gene assigned.
Subsystem: Alternate Carbon source

- H+ [extracellular space] + D-Sorbitol [extracellular space] => H+ [cytosol] + D-Sorbitol [cytosol]. D sorbitol transport in via proton symport, encoded by WP_084676958.1.
Subsystem: Secondary transporters

- Pyruvate + L-Serine <=> L-Alanine + Hydroxypyruvate in the cytosol. Serine-pyruvate aminotransferase (EC 2.6.1.51), encoded by WP_020651831.1.
Subsystem: Alanine, aspartate and glutamate metabolism

- H+ + NADPH + Succinyl-CoA <=> CoA + NADP+ + Succinic semialdehyde in the cytosol. Succinyl-coA reductase (NADPH) (EC 1.2.1.76), encoded by WP_020653988.1.
Subsystem: Oxidoreduction of electron transfer metabolites

- ATP [cytosol] + H2O [cytosol] + Succinate [extracellular space] => ADP [cytosol] + H+ [cytosol] + Phosphate [cytosol] + Succinate [cytosol]. Succinate transport via ABC system, encoded by WP_020653840.1.
Subsystem: SUCC transport

- DTDP-L-rhamnose + NADP+ <=> DTDP-4-dehydro-6-deoxy-L-mannose + H+ + NADPH in the cytosol. DTDP-4-dehydrorhamnose reductase (EC 1.1.1.133), encoded by WP_026354121.1.
Subsystem: Lipopolysaccharide biosynthesis

- Hydrogen peroxide + Reduced thioredoxin => 2 H2O + Oxidized thioredoxin in the cytosol. Hydrogen peroxide reductase (thioredoxin) (EC 1.11.1.16), encoded by WP_020654312.1 or (WP_020651883.1 and WP_020655996.1) or (WP_020654048.1 and WP_020654971.1).
Subsystem: Cofactor and Prosthetic Group Metabolism

- H2O + Thiamin => 4-Amino-5-hydroxymethyl-2-methylpyrimidine + 4-Methyl-5-(2-hydroxyethyl)-thiazole + H+ in the cytosol. Thiaminase (EC 3.5.99.2), no gene assigned.
Subsystem: Thiamine metabolism

- 2-Oxoglutarate + L-Tryptophan <=> L-Glutamate + Indolepyruvate in the cytosol. Tryptophan transaminase (EC 2.6.1.27), encoded by WP_020651585.1 or WP_020652734.1 or WP_020653723.1 or WP_020654173.1 or WP_020655936.1 or WP_026354644.1.
Subsystem: Tryptophan metabolism

- 2 H+ + H2O + Urea => CO2 + 2 Ammonium in the cytosol. Urease (EC 3.5.1.5), encoded by (WP_020654515.1 and WP_020654516.1 and WP_020654517.1) or (WP_020654514.1 and WP_020654515.1 and WP_020654516.1 and WP_020654517.1 and WP_020654518.1 and WP_020654519.1 and WP_020654520.1).
Subsystem: UREA CYCLE

- 2 H2O + O2 + Urate => Allantoin + CO2 + Hydrogen peroxide in the cytosol. Uricase (EC 1.7.3.3), encoded by WP_020651465.1.
Subsystem: Nucleotides and nucleic acids

- 2 H2O + Xylotriose <=> 3 D-Xylose in the cytosol. Exo-xylosidase, encoded by WP_020652438.1 or WP_020654701.1.
- H2O + Xylobiose <=> 2 D-Xylose in the cytosol. Exo-xylosidase, encoded by WP_020652438.1 or WP_020654701.1.
Subsystem: Xylan Metabolism